TCA cycle in Desulfocapsa sulfexigens DSM 10523

Genome GCF_000341395.1 (Thermodesulfobacteriota); 11 of 16 orthologous groups present.

- GltA, Citrate synthase (COG0372; EC 2.3.3.16): UWK_RS02945 (WP_015402858.1, 384 aa), UWK_RS09625 (WP_015404178.1, 430 aa)
- AcnA, Aconitase A (COG1048; EC 4.2.1.3): UWK_RS07480 (WP_015403755.1, 755 aa), UWK_RS13610 (WP_015404966.1, 906 aa)
- IcdM, Isocitrate dehydrogenase (COG2838; EC 1.1.1.42): UWK_RS07995 (WP_015403858.1, 741 aa)
- LeuB, Isocitrate dehydrogenase (COG0473; EC 1.1.1.42): UWK_RS17550 (WP_041917156.1, 357 aa)
- SucD, Succinyl-CoA synthetase, alpha subunit (COG0074; EC 6.2.1.5): UWK_RS07855 (WP_015403831.1, 293 aa)
- SucC, Succinyl-CoA synthetase, beta subunit (COG0045; EC 6.2.1.5): UWK_RS07865 (WP_015403833.1, 383 aa)
- SdhA, Succinate dehydrogenase, flavoprotein subunit (COG1053; EC 1.3.5.1): UWK_RS10065 (WP_015404264.1, 672 aa), UWK_RS16205 (WP_015405477.1, 642 aa)
- SdhB/FrdB, Succinate dehydrogenase, Fe-S protein subunit (COG0479; EC 1.3.5.1): UWK_RS16210 (WP_015405478.1, 252 aa)
- TtdA, Fumarate hydratase class I, N-terminal domain (COG1951; EC 4.2.1.2): UWK_RS01925 (WP_015402662.1, 507 aa)
- FumA, Fumarate hydratase class I, C-terminal domain (COG1838; EC 4.2.1.2): UWK_RS01925 (WP_015402662.1, 507 aa)
- Mdh, Malate dehydrogenase (COG0039; EC 1.1.1.37): UWK_RS15745 (WP_015405384.1, 308 aa)
Not found in this genome: AcnB (COG1049), Icd (COG0538), SucA (COG0567), FumC (COG0114), AllD (COG2055)
